Pathway: Ribosome biogenesis in eukaryotes - Thalassolituus oleivorans MIL-1
KEGG pathway tol03008
Organism: Thalassolituus oleivorans MIL-1 (Prokaryotes > Bacteria > other Gammaproteobacteria > Thalassolituus)
Genes are placed on KEGG's reference pathway by orthology. The organism may not use every step.
Class: Genetic Information Processing > Translation

Genes:
* TOL_0921: ribonuclease III [K03685; EC 3.1.26.3]
* TOL_3032: oligoribonuclease [K13288; EC 3.1.-.-]
* TOL_2109: putative RIO1/ZK632.3/MJ0444 family protein [K07178; EC 2.7.11.1]
